Cellular respiration > oxidative phosphorylation > cytochrome c > CCM cytochrome c maturation system (system I) > CcmABC complex > component CcmC
Quercus lobata, MapMan bin assignment (PLAZA 5.0)

Identifier: 2.4.4.2.1.3
Parent bin: Cellular respiration > oxidative phosphorylation > cytochrome c > CCM cytochrome c maturation system (system I) > CcmABC complex

Genes assigned to this bin (1):
- QL93p0053_0961
